Organism: Mus musculus (translated from human by orthology)

Regulation collected from pathway and interaction resources:
1. Atm (Serine-protein kinase ATM) acts on [this gene product] [SPIKE; PMID 17525332]

Target: Six4
Identifier: Q61321
Protein name: Homeobox protein SIX4